# Cell cycle organisation > germline development > male germ cell division > regulatory factor (DUO3)

Organism: Triticum aestivum
Source: MapMan bin assignment (PLAZA 5.0)

Genes assigned to this bin (3):
- LOC123148860 (uncharacterized LOC123148860)
- LOC123156781 (uncharacterized LOC123156781)
- LOC123165707 (uncharacterized LOC123165707)

Identifier: 13.7.1.3
Parent bin: Cell cycle organisation > germline development > male germ cell division
